Pathway: Terpenoid backbone biosynthesis - Stutzerimonas decontaminans
KEGG pathway pstu00900
Organism: Stutzerimonas decontaminans (Prokaryotes > Bacteria > other Gammaproteobacteria > Stutzerimonas)
Genes are placed on KEGG's reference pathway by orthology. The organism may not use every step.
Class: Metabolism > Metabolism of terpenoids and polyketides

## C5 isoprenoid biosynthesis, non-mevalonate pathway (module M00096, complete in this genome)
1. D-Glyceraldehyde 3-phosphate + Pyruvate <=> 1-Deoxy-D-xylulose 5-phosphate. Pyruvate + D-Glyceraldehyde 3-phosphate <=> 1-Deoxy-D-xylulose 5-phosphate + CO2 (R05636, EC 2.2.1.7). Catalysed by 1-deoxy-D-xylulose-5-phosphate synthase: UIB01_02655.
2. 1-Deoxy-D-xylulose 5-phosphate => 2-C-Methyl-D-erythritol 4-phosphate. 2-C-Methyl-D-erythritol 4-phosphate + NADP+ <=> 1-Deoxy-D-xylulose 5-phosphate + NADPH + H+ (R05688, EC 1.1.1.267). Catalysed by 1-deoxy-D-xylulose-5-phosphate reductoisomerase: UIB01_14340.
3. 2-C-Methyl-D-erythritol 4-phosphate => 4-(Cytidine 5'-diphospho)-2-C-methyl-D-erythritol. 2-C-Methyl-D-erythritol 4-phosphate + CTP <=> 4-(Cytidine 5'-diphospho)-2-C-methyl-D-erythritol + Diphosphate (R05633, EC 2.7.7.60). Catalysed by 2-C-methyl-D-erythritol 4-phosphate cytidylyltransferase: ispD (UIB01_14260).
4. 4-(Cytidine 5'-diphospho)-2-C-methyl-D-erythritol => 2-Phospho-4-(cytidine 5'-diphospho)-2-C-methyl-D-erythritol. 4-(Cytidine 5'-diphospho)-2-C-methyl-D-erythritol + ATP <=> 2-Phospho-4-(cytidine 5'-diphospho)-2-C-methyl-D-erythritol + ADP (R05634, EC 2.7.1.148). Catalysed by 4-diphosphocytidyl-2-C-methyl-D-erythritol kinase: UIB01_05150.
5. 2-Phospho-4-(cytidine 5'-diphospho)-2-C-methyl-D-erythritol => 2-C-Methyl-D-erythritol 2,4-cyclodiphosphate. 2-Phospho-4-(cytidine 5'-diphospho)-2-C-methyl-D-erythritol <=> 2-C-Methyl-D-erythritol 2,4-cyclodiphosphate + CMP (R05637, EC 4.6.1.12). Catalysed by 2-C-methyl-D-erythritol 2,4-cyclodiphosphate synthase: ispF (UIB01_14220).
6. 2-C-Methyl-D-erythritol 2,4-cyclodiphosphate => 1-Hydroxy-2-methyl-2-butenyl 4-diphosphate. 2-C-Methyl-D-erythritol 2,4-cyclodiphosphate + 2 Reduced ferredoxin <=> 1-Hydroxy-2-methyl-2-butenyl 4-diphosphate + H2O + 2 Oxidized ferredoxin (R08689, EC 1.17.7.1). Catalysed by (E)-4-hydroxy-3-methylbut-2-enyl-diphosphate synthase: UIB01_05885. Alternatively: 1-Hydroxy-2-methyl-2-butenyl 4-diphosphate + H2O + Oxidized flavodoxin <=> 2-C-Methyl-D-erythritol 2,4-cyclodiphosphate + Reduced flavodoxin (R10859, EC 1.17.7.3). Catalysed by (E)-4-hydroxy-3-methylbut-2-enyl-diphosphate synthase: UIB01_05885.
7. 1-Hydroxy-2-methyl-2-butenyl 4-diphosphate => Isopentenyl diphosphate. 1-Hydroxy-2-methyl-2-butenyl 4-diphosphate + 2 Reduced ferredoxin + 2 H+ <=> Isopentenyl diphosphate + 2 Oxidized ferredoxin + H2O (R05884, EC 1.17.7.4). Catalysed by 4-hydroxy-3-methylbut-2-en-1-yl diphosphate reductase: ispH (UIB01_04310).
8. Isopentenyl diphosphate <=> Dimethylallyl diphosphate (R01123, EC 5.3.3.2). Catalysed by isopentenyl-diphosphate Delta-isomerase: UIB01_01875.

## C10-C20 isoprenoid biosynthesis, bacteria (module M00364, complete in this genome)
1. Dimethylallyl diphosphate + Isopentenyl diphosphate => Geranyl diphosphate. Dimethylallyl diphosphate + Isopentenyl diphosphate <=> Diphosphate + Geranyl diphosphate (R01658, EC 2.5.1.1). Catalysed by geranylgeranyl diphosphate synthase, type II: UIB01_01870, UIB01_02660.
2. Geranyl diphosphate + Isopentenyl diphosphate => trans,trans-Farnesyl diphosphate. Geranyl diphosphate + Isopentenyl diphosphate <=> Diphosphate + trans,trans-Farnesyl diphosphate (R02003, EC 2.5.1.10). Catalysed by geranylgeranyl diphosphate synthase, type II: UIB01_01870, UIB01_02660.
3. trans,trans-Farnesyl diphosphate + Isopentenyl diphosphate => Geranylgeranyl diphosphate. trans,trans-Farnesyl diphosphate + Isopentenyl diphosphate <=> Diphosphate + Geranylgeranyl diphosphate (R02061, EC 2.5.1.29). Catalysed by geranylgeranyl diphosphate synthase, type II: UIB01_01870, UIB01_02660.

## Further reactions
  Acetyl-CoA <=> Acetoacetyl-CoA. 2 Acetyl-CoA <=> CoA + Acetoacetyl-CoA (R00238, EC 2.3.1.9). Catalysed by acetyl-CoA C-acetyltransferase: UIB01_12425, UIB01_12570, UIB01_16595, UIB01_20550.
  trans-Anhydromevalonate 5-phosphate => Isopentenyl phosphate. trans-Anhydromevalonate 5-phosphate <=> Isopentenyl phosphate + CO2 (R12895, EC 4.1.1.126). Catalysed by flavin prenyltransferase: UIB01_02840.
  1-Hydroxy-2-methyl-2-butenyl 4-diphosphate => Dimethylallyl diphosphate. Dimethylallyl diphosphate + 2 Oxidized ferredoxin + H2O <=> 1-Hydroxy-2-methyl-2-butenyl 4-diphosphate + 2 Reduced ferredoxin + 2 H+ (R08210, EC 1.17.7.4). Catalysed by 4-hydroxy-3-methylbut-2-en-1-yl diphosphate reductase: ispH.
  trans,trans-Farnesyl diphosphate => di-trans,poly-cis-Undecaprenyl diphosphate. trans,trans-Farnesyl diphosphate + 8 Isopentenyl diphosphate <=> di-trans,poly-cis-Undecaprenyl diphosphate + 8 Diphosphate (R06447, EC 2.5.1.31). Catalysed by undecaprenyl diphosphate synthase: UIB01_14350.
  trans,trans-Farnesyl diphosphate => all-trans-Octaprenyl diphosphate. trans,trans-Farnesyl diphosphate + 5 Isopentenyl diphosphate <=> all-trans-Octaprenyl diphosphate + 5 Diphosphate (R09248, EC 2.5.1.90). Catalysed by octaprenyl-diphosphate synthase: UIB01_04250.

## Modules complete in this genome
  C10-C20 isoprenoid biosynthesis, bacteria (M00364)
  C5 isoprenoid biosynthesis, non-mevalonate pathway (M00096)
